phytyl diphosphate biosynthesis in Nocardia aobensis NBRC 100429
Subsystem of 1206720.4 (emmamglass/ProbioticsAndWomensHealth), a genome-scale metabolic model of Nocardia aobensis NBRC 100429. It holds 3 reactions and 1 gene.
The model file names no subsystems; reactions are grouped by the subsystem or pathway that their identifiers have in BiGG, VMH, KEGG or MetaCyc, so a group may be only a fragment of its pathway.
The model names genes by KEGG entries, such as tmb:Thimo_0922. These are probably homologs, not this organism's own genes.

1. RXN-7658 (rxn24354_c), EC 1.3.1.-
   NADPH + H+ + Geranylgeranyl diphosphate ⇌ Dihydrogeranylgeranyl diphosphate + NADP  (cytosol)
   Genes: tmb:Thimo_0922

2. RXN-7659 (rxn24355_c), EC 1.3.1.-
   NADPH + H+ + Dihydrogeranylgeranyl diphosphate ⇌ NADP + Tetrahydrogeranylgeranyl diphosphate  (cytosol)
   Genes: tmb:Thimo_0922

3. RXN-7660 (rxn24356_c), EC 1.3.1.-
   Tetrahydrogeranylgeranyl diphosphate + NADPH + H+ ⇌ NADP + Phytyl diphosphate  (cytosol)
   Genes: tmb:Thimo_0922